Organism: Acinetobacter venetianus RAG-1 = CIP 110063. Proteins placed by automatic annotation (unreviewed entries).

Sub-pathway: NAD(+) from deamido-NAD(+) (L-Gln route)
Step 1 of 1: NAD(+) synthase (glutamine-hydrolyzing) (EC 6.3.5.1). Genes: nadE (F959_02761, N8ZR52)
  deamido-NAD(+) + L-glutamine + ATP + H2O = L-glutamate + AMP + diphosphate + NAD(+) + H(+) [RHEA:24384]

Sub-pathway: iminoaspartate from L-aspartate (dehydrogenase route)
Step 1 of 1: aspartate dehydrogenase (EC 1.4.1.21). Genes: nadX (F959_02446, N8YIH0)
  L-aspartate + NADP(+) + H2O = oxaloacetate + NH4(+) + NADPH + H(+) [RHEA:11784]
  L-aspartate + NAD(+) + H2O = oxaloacetate + NH4(+) + NADH + H(+) [RHEA:11788]

Sub-pathway: iminoaspartate from L-aspartate (oxidase route)
Step 1 of 1: L-aspartate oxidase (EC 1.4.3.16). Genes: F959_01355 (N9A211)
  L-aspartate + O2 = iminosuccinate + H2O2 [RHEA:25876]

Sub-pathway: nicotinate D-ribonucleotide from nicotinate
Step 1 of 1: nicotinate phosphoribosyltransferase (EC 6.3.4.21). Genes: pncB (F959_01042, N9A2J7)
  5-phospho-alpha-D-ribose 1-diphosphate + nicotinate + ATP + H2O = nicotinate beta-D-ribonucleotide + ADP + phosphate + diphosphate [RHEA:36163]

Sub-pathway: quinolinate from iminoaspartate
Step 1 of 1: quinolinate synthase (EC 2.5.1.72). Genes: nadA (F959_02927, N8ZX79)
  iminosuccinate + dihydroxyacetone phosphate = quinolinate + phosphate + 2 H2O + H(+) [RHEA:25888]

Sub-pathway: nicotinate D-ribonucleotide from quinolinate
Step 1 of 1: nicotinate-nucleotide diphosphorylase (carboxylating) (EC 2.4.2.19). Genes: F959_03235 (N8YGE0)
  nicotinate beta-D-ribonucleotide + CO2 + diphosphate = quinolinate + 5-phospho-alpha-D-ribose 1-diphosphate + 2 H(+) [RHEA:12733]

Pathway: NAD(+) biosynthesis (cofactor biosynthesis) in Acinetobacter venetianus RAG-1 = CIP 110063.
